Organism: Dialister hominis. Proteins placed by automatic annotation (unreviewed entries).

Sub-pathway: S-adenosyl-L-methionine from L-methionine
Step 1 of 1: methionine adenosyltransferase (EC 2.5.1.6). Genes: metK (Dia5BBH33_09210, A0A8D5A5P5)
  L-methionine + ATP + H2O = S-adenosyl-L-methionine + phosphate + diphosphate [RHEA:21080]

Pathway: S-adenosyl-L-methionine biosynthesis (amino-acid biosynthesis) in Dialister hominis.
